Organism: Solanum tuberosum
Source: MapMan bin assignment (PLAZA 5.0)

Genes assigned to this bin (1):
- LOC102578400 (F-actin-capping protein subunit alpha)

MapMan bin: Cytoskeleton organisation > microfilament network > actin polymerisation > actin capping protein heterodimer > component alpha
Identifier: 20.2.2.7.1
Parent bin: Cytoskeleton organisation > microfilament network > actin polymerisation > actin capping protein heterodimer
